A KEGG organism pathway
Organism: Amylolactobacillus amylophilus (Prokaryotes > Bacteria > Bacilli > Amylolactobacillus)
Projected from a reference pathway through KEGG orthologs, so not all of it need apply to this organism.

## Reaction sequence 1
Step 1: Pyruvate + Thiamin diphosphate => 2-(alpha-Hydroxyethyl)thiamine diphosphate. Pyruvate + Thiamin diphosphate <=> 2-(alpha-Hydroxyethyl)thiamine diphosphate + CO2 (R00014, EC 1.2.4.1). Catalysed by pyruvate dehydrogenase E1 component subunit alpha: LA20533_07635; pyruvate dehydrogenase E1 component subunit beta: LA20533_07640.
Step 2: 2-(alpha-Hydroxyethyl)thiamine diphosphate + Enzyme N6-(lipoyl)lysine <=> [Dihydrolipoyllysine-residue acetyltransferase] S-acetyldihydrolipoyllysine + Thiamin diphosphate (R03270, EC 1.2.4.1). Catalysed by pyruvate dehydrogenase E1 component subunit alpha: LA20533_07635; pyruvate dehydrogenase E1 component subunit beta: LA20533_07640.
Step 3: [Dihydrolipoyllysine-residue acetyltransferase] S-acetyldihydrolipoyllysine <=> Acetyl-CoA + Enzyme N6-(dihydrolipoyl)lysine. Acetyl-CoA + Enzyme N6-(dihydrolipoyl)lysine <=> CoA + [Dihydrolipoyllysine-residue acetyltransferase] S-acetyldihydrolipoyllysine (R02569, EC 2.3.1.12). Catalysed by pyruvate dehydrogenase E2 component (dihydrolipoyllysine-residue acetyltransferase): LA20533_07645.
- Alternative to steps 1-3: Pyruvate => Acetyl-CoA. Pyruvate + CoA + NAD+ <=> Acetyl-CoA + CO2 + NADH + H+ (R00209, EC 1.2.1.104). Catalysed by pyruvate dehydrogenase E1 component subunit alpha: LA20533_07635; pyruvate dehydrogenase E1 component subunit beta: LA20533_07640; dihydrolipoyl dehydrogenase: LA20533_07650; pyruvate dehydrogenase E2 component (dihydrolipoyllysine-residue acetyltransferase): LA20533_07645.
Step 4: Enzyme N6-(dihydrolipoyl)lysine <=> Enzyme N6-(lipoyl)lysine. Enzyme N6-(dihydrolipoyl)lysine + NAD+ <=> Enzyme N6-(lipoyl)lysine + NADH + H+ (R07618, EC 1.8.1.4). Catalysed by dihydrolipoyl dehydrogenase: LA20533_07650.

## Reaction sequence 2
Step 1: Acetyl-CoA <=> Acetyl phosphate. Acetyl-CoA + Orthophosphate <=> CoA + Acetyl phosphate (R00230, EC 2.3.1.8). Catalysed by phosphate acetyltransferase: LA20533_06875.
Step 2: Acetyl phosphate <=> Acetate. ATP + Acetate <=> ADP + Acetyl phosphate (R00315, EC 2.7.2.1). Catalysed by acetate kinase: LA20533_07005.

## Further reactions
- Pyruvate <=> Phosphoenolpyruvate. ATP + Pyruvate + H2O <=> AMP + Phosphoenolpyruvate + Orthophosphate (R00199, EC 2.7.9.2). Catalysed by pyruvate, water dikinase: LA20533_05380.
- Phosphoenolpyruvate => Pyruvate. ATP + Pyruvate <=> ADP + Phosphoenolpyruvate (R00200, EC 2.7.1.40). Catalysed by pyruvate kinase: LA20533_07820.
- Pyruvate => Acetyl phosphate. Pyruvate + Orthophosphate + Oxygen <=> Acetyl phosphate + Hydrogen peroxide + CO2 (R00207, EC 1.2.3.3). Catalysed by pyruvate oxidase: LA20533_03330, LA20533_04305, LA20533_02090.
- Acetyl phosphate => Acetate. Acetyl phosphate + H2O <=> Acetate + Orthophosphate (R00317, EC 3.6.1.7). Catalysed by acylphosphatase: LA20533_00910.
- Acetyl-CoA => Acetoacetyl-CoA. 2 Acetyl-CoA <=> CoA + Acetoacetyl-CoA (R00238, EC 2.3.1.9). Catalysed by acetyl-CoA C-acetyltransferase: LA20533_06350.
- Phosphoenolpyruvate => Pyruvate. Nucleoside triphosphate + Pyruvate <=> NDP + Phosphoenolpyruvate (R02320, EC 2.7.1.40). Catalysed by pyruvate kinase: LA20533_07820.
- (S)-Lactate <=> Pyruvate. (S)-Lactate + NAD+ <=> Pyruvate + NADH + H+ (R00703, EC 1.1.1.27). Catalysed by L-lactate dehydrogenase: LA20533_02575.
- (R)-S-Lactoylglutathione <=> Methylglyoxal. (R)-S-Lactoylglutathione <=> Glutathione + Methylglyoxal (R02530, EC 4.4.1.5). Catalysed by lactoylglutathione lyase: LA20533_05820.

Name of this pathway: Pyruvate metabolism - Amylolactobacillus amylophilus
KEGG pathway lah00620
Class: Metabolism > Carbohydrate metabolism

## Modules complete in this genome
- Phosphate acetyltransferase-acetate kinase pathway, acetyl-CoA => acetate (M00579)
- Pyruvate oxidation, pyruvate => acetyl-CoA (M00307)
